Heme biosynthesis in Thermogutta terrifontis R1

Genome GCF_002277955.1 (Planctomycetota); 9 of 14 orthologous groups present.

- GlnS, Glutamyl-tRNA synthetase (COG0008; EC 6.1.1.17): THTE_RS16620 (WP_095416493.1, 531 aa), THTE_RS16625 (WP_095416494.1, 592 aa)
  tRNA(Glu) + L-glutamate + ATP = L-glutamyl-tRNA(Glu) + AMP + diphosphate
- HemA, Glutamyl-tRNA reductase (COG0373; EC 1.2.1.70): THTE_RS04870 (WP_095414378.1, 422 aa)
  (S)-4-amino-5-oxopentanoate + tRNA(Glu) + NADP(+) = L-glutamyl-tRNA(Glu) + NADPH + H(+)
- HemL, Glutamate-1-semialdehyde aminotransferase (COG0001; EC 5.4.3.8): THTE_RS13765 (WP_095415971.1, 432 aa)
  (S)-4-amino-5-oxopentanoate = 5-aminolevulinate
- HemB, Delta-aminolevulinic acid dehydratase (porphobilinogen synthase) (COG0113; EC 4.2.1.24): THTE_RS17605 (WP_095416673.1, 346 aa)
  2 5-aminolevulinate = porphobilinogen + 2 H2O + H(+)
- HemC, Porphobilinogen deaminase (COG0181; EC 2.5.1.61): THTE_RS17280 (WP_095416615.1, 315 aa)
  4 porphobilinogen + H2O = hydroxymethylbilane + 4 NH4(+)
- HemD, Uroporphyrinogen-III synthase (COG1587; EC 4.2.1.75): THTE_RS08540 (WP_095415035.1, 525 aa)
  hydroxymethylbilane = uroporphyrinogen III + H2O
- HemE, Uroporphyrinogen-III decarboxylase (COG0407; EC 4.1.1.37): THTE_RS01875 (WP_157731628.1, 341 aa), THTE_RS02550 (WP_095413966.1, 389 aa), THTE_RS03055 (WP_207651764.1, 400 aa), THTE_RS04345 (WP_095414282.1, 361 aa), THTE_RS05425 (WP_095414482.1, 352 aa), THTE_RS08750 (WP_207651813.1, 429 aa), THTE_RS14355 (WP_095416075.1, 426 aa), THTE_RS14625 (WP_095416124.1, 403 aa), THTE_RS14635 (WP_157732130.1, 341 aa)
  uroporphyrinogen III + 4 H(+) = coproporphyrinogen III + 4 CO2
- HemY, Protoporphyrinogen IX oxidase (COG1232; EC 1.3.3.4): THTE_RS01495 (WP_095413769.1, 496 aa)
  protoporphyrinogen IX + 3 O2 = protoporphyrin IX + 3 H2O2
- HemH, Protoheme ferro-lyase (ferrochelatase) (COG0276; EC 4.99.1.1): THTE_RS04610 (WP_095414329.1, 335 aa)
Not found in this genome: HemF (COG0408), HemN (COG0635), FldA (COG0716), HemJ (COG1981), CysG2 (COG1648)
